A KEGG organism pathway
Organism: Mastomys coucha (southern multimammate mouse) (Eukaryotes > Animals > Mammals > Rodents)
Projected from a reference pathway through KEGG orthologs, so not all of it need apply to this organism.

Reactions
* 2-trans,6-trans-Farnesal => Farnesoic acid. 2-trans,6-trans-Farnesal + NAD+ + H2O <=> Farnesoic acid + NADH + H+ (R08146, EC 1.2.1.3). Catalysed by aldehyde dehydrogenase (NAD+): Aldh2 (116068346), Aldh3a2 (116077574), Aldh1b1 (116095947), Aldh16a1 (116102174).

Name of this pathway: Insect hormone biosynthesis - Mastomys coucha (southern multimammate mouse)
KEGG pathway mcoc00981
Class: Metabolism > Metabolism of terpenoids and polyketides
